MapMan bin: Cellular respiration > pyruvate oxidation > mitochondrial pyruvate dehydrogenase complex > regulation > pyruvate dehydrogenase kinase
Species: Oryza sativa ssp. indica
Database: MapMan bin assignment (PLAZA 5.0)
Identifier: 2.2.1.4.1
Parent bin: Cellular respiration > pyruvate oxidation > mitochondrial pyruvate dehydrogenase complex > regulation

Genes assigned to this bin (2):
- OsR498G0306019700.01
- OsR498G0714827600.01
